Pathway: Phosphonate and phosphinate metabolism - Sulfitobacter faviae
KEGG pathway sfav00440
Organism: Sulfitobacter faviae (Prokaryotes > Bacteria > Alphaproteobacteria > Sulfitobacter)
The steps and any description are KEGG's general ones. This genome's genes are matched to them by orthology.
Class: Metabolism > Metabolism of other amino acids

Natural products containing carbon-phosphorous bonds, so-called C-P compounds, are derivatives of phosphonate and phosphinate with substitution of alkyl group for hydrogen of phosphorus-hydrogen bonds. C-P compounds have been found in many organisms, but only protists and bacteria, mostly Actinobacteria, have biosynthetic capacity. A common reaction in the biosynthetic pathway is C-P bond forming reaction from phosphoenolpyruvate (PEP) to phosphonopyruvate (PnPy) catalyzed by PEP phosphomutase. 2-Aminoethylphosphonate (AEP) is the most abundant C-P compound in the natural world. AEP derivatives include phosphonoprotein, phosphonoglycan, and phosphonolipid. Other known C-P compounds are bioactive substances used in medicine (antibiotics) and agriculture (herbicide) such as fosfomycin, FR-33289, rhizocticin, and bialaphos.

Reactions
* Methylphosphonate => alpha-D-Ribose 1-methylphosphonate 5-triphosphate. ATP + Methylphosphonate <=> alpha-D-Ribose 1-methylphosphonate 5-triphosphate + Adenine (R10185, EC 2.7.8.37). Catalysed by alpha-D-ribose 1-methylphosphonate 5-triphosphate synthase subunit PhnL: phnL (PL335_11340); alpha-D-ribose 1-methylphosphonate 5-triphosphate synthase subunit PhnI: PL335_11325; alpha-D-ribose 1-methylphosphonate 5-triphosphate synthase subunit PhnH: phnH (PL335_11320); alpha-D-ribose 1-methylphosphonate 5-triphosphate synthase subunit PhnG: phnG (PL335_11315).
* alpha-D-Ribose 1-methylphosphonate 5-triphosphate => alpha-D-Ribose 1-methylphosphonate 5-phosphate. alpha-D-Ribose 1-methylphosphonate 5-triphosphate + H2O <=> alpha-D-Ribose 1-methylphosphonate 5-phosphate + Diphosphate (R10186, EC 3.6.1.63). Catalysed by alpha-D-ribose 1-methylphosphonate 5-triphosphate diphosphatase: PL335_03315, PL335_11355.
* alpha-D-Ribose 1-methylphosphonate 5-phosphate => Methane + alpha-D-Ribose 1,2-cyclic phosphate 5-phosphate. alpha-D-Ribose 1-methylphosphonate 5-phosphate + S-Adenosyl-L-methionine + Reduced acceptor <=> alpha-D-Ribose 1,2-cyclic phosphate 5-phosphate + Methane + L-Methionine + 5'-Deoxyadenosine + Acceptor (R10204, EC 4.7.1.1). Catalysed by alpha-D-ribose 1-methylphosphonate 5-phosphate C-P lyase: PL335_11330.
* alpha-D-Ribose 1,2-cyclic phosphate 5-phosphate => D-Ribose 1,5-bisphosphate. alpha-D-Ribose 1,2-cyclic phosphate 5-phosphate + H2O <=> D-Ribose 1,5-bisphosphate (R10205, EC 3.1.4.55). Catalysed by phosphoribosyl 1,2-cyclic phosphate phosphodiesterase: PL335_09775.
